Nutrient uptake > metal homeostasis > iron > iron storage
Coffea canephora, MapMan bin assignment (PLAZA 5.0)

Identifier: 25.4.2.4
Parent bin: Nutrient uptake > metal homeostasis > iron
Child terms with annotated genes: Nutrient uptake > metal homeostasis > iron > iron storage > non-haem ferritin (2); Nutrient uptake > metal homeostasis > iron > iron storage > iron transporter (PIC) (1); Nutrient uptake > metal homeostasis > iron > iron storage > iron transporter (VIT) (2)

Nutrient uptake > metal homeostasis > iron > iron storage > non-haem ferritin (2):
- Cc06_g00890
- Cc02_g06050

Nutrient uptake > metal homeostasis > iron > iron storage > iron transporter (PIC) (1):
Cc02_g19230

Nutrient uptake > metal homeostasis > iron > iron storage > iron transporter (VIT) (2):
Cc02_g37180 Cc11_g06660
